Organism: Gossypium hirsutum
Source: MapMan bin assignment (PLAZA 5.0)

Genes assigned to this bin (4):
Gohir.D13G218100, Gohir.A10G168600, Gohir.D10G174800, Gohir.A13G214400

MapMan bin: RNA biosynthesis > RNA polymerase II-dependent transcription > transcription co-activation > TFIId complex > component TAF11
Identifier: 15.3.4.2.7
Parent bin: RNA biosynthesis > RNA polymerase II-dependent transcription > transcription co-activation > TFIId complex
